One subsystem of AGORA2 Lactobacillus curvatus CRL 705, a genome-scale metabolic model of Lactobacillus curvatus CRL 705, version 2.01: 11 reactions and 14 genes.
Reactions are grouped by the subsystem they have in other AGORA2 strains.

1. adenylsuccinate lyase, EC 4.3.2.2
   N6-(1,2-Dicarboxyethyl)-AMP ⇌ AMP + Fumarate  (cytoplasm)
   Genes: g.23895.CDS.806 or g.23895.CDS.168 or g.23895.CDS.806 or g.23895.CDS.168

2. adenylosuccinate lyase, EC 4.3.2.2
   (S)-2-[5-Amino-1-(5-phospho-D-ribosyl)imidazole-4-carboxamido]succinate ⇌ 5-Amino-1-(5-Phospho-D-ribosyl)imidazole-4-carboxamide + Fumarate  (cytoplasm)
   Genes: g.23895.CDS.168 or g.23895.CDS.806 or g.23895.CDS.806 or g.23895.CDS.168

3. Phosphoribosylaminoimidazolecarboxamide Formyltransferase, EC 2.1.2.3
   10-Formyltetrahydrofolate + 5-Amino-1-(5-Phospho-D-ribosyl)imidazole-4-carboxamide ⇌ 5-Formamido-1-(5-phospho-D-ribosyl)imidazole-4-carboxamide + 5,6,7,8-Tetrahydrofolate  (cytoplasm)
   Genes: 1074451.3.408_12.peg

4. IMP Cyclohydrolase, EC 2.1.2.3, 3.5.4.10
   Water + IMP ⇌ 5-Formamido-1-(5-phospho-D-ribosyl)imidazole-4-carboxamide  (cytoplasm)
   Genes: 1074451.3.408_12.peg

5. Glutamine Phosphoribosyldiphosphate Amidotransferase, EC 2.4.2.14
   L-glutamine + Water + 5-Phospho-alpha-D-ribose 1-diphosphate → L-glutamate + Diphosphate + 5-Phospho-beta-D-ribosylamine  (cytoplasm)
   Genes: 1074451.3.411.peg

6. phosphoribosylglycinamide synthetase, EC 6.3.4.13
   ATP + Glycine + 5-Phospho-beta-D-ribosylamine → ADP + N1-(5-Phospho-D-ribosyl)glycinamide + proton + hydrogenphosphate  (cytoplasm)
   Genes: 1074451.3.407.peg

7. phosphoribosylglycinamide formyltransferase, irreversible, EC 2.1.2.2
   10-Formyltetrahydrofolate + N1-(5-Phospho-D-ribosyl)glycinamide → N2-Formyl-N1-(5-phospho-D-ribosyl)glycinamide + proton + 5,6,7,8-Tetrahydrofolate  (cytoplasm)
   Genes: 1074451.3.409_3.peg

8. Phosphoribosylformylglycinamidine Synthase, EC 6.3.5.3
   ATP + N2-Formyl-N1-(5-phospho-D-ribosyl)glycinamide + L-glutamine + Water → ADP + 2-(Formamido)-N1-(5-phospho-D-ribosyl)acetamidine + L-glutamate + proton + hydrogenphosphate  (cytoplasm)
   Genes: 1074451.3.412_5.peg or 1074451.3.413_6.peg or 1074451.3.414_7.peg

9. phosphoribosylaminoimidazole synthase, EC 6.3.3.1
   ATP + 2-(Formamido)-N1-(5-phospho-D-ribosyl)acetamidine → ADP + 5-amino-1-(5-phospho-D-ribosyl)imidazole + 2 proton + hydrogenphosphate  (cytoplasm)
   Genes: 1074451.3.410_8.peg

10. Phosphoribosylaminoimidazole carboxylase, EC 4.1.1.21
   5-amino-1-(5-phospho-D-ribosyl)imidazole + ATP + Bicarbonate → 5-amino-1-(5-phospho-D-ribosyl)imidazole-4-carboxylate + ADP + proton + hydrogenphosphate  (cytoplasm)
   Genes: 1074451.3.417_9.peg or 1074451.3.418_22.peg or 1074451.3.679_9.peg

11. phosphoribosylaminoimidazolesuccinocarboxamide synthase, EC 6.3.2.6
   5-amino-1-(5-phospho-D-ribosyl)imidazole-4-carboxylate + L-aspartate + ATP → (S)-2-[5-Amino-1-(5-phospho-D-ribosyl)imidazole-4-carboxamido]succinate + ADP + proton + hydrogenphosphate  (cytoplasm)
   Genes: 1074451.3.415_10.peg

Subsystem: Purine synthesis